TRNA-queuosine biosynthesis in Dyadobacter flavalbus

Class: tRNA modification. Proteins placed by automatic annotation (unreviewed entries).

Member: tRNA-guanosine(34) preQ1 transglycosylase (EC 2.4.2.29). Genes: tgt (FEM33_04755, A0A5M8QXQ9)
  7-aminomethyl-7-carbaguanine + guanosine(34) in tRNA = 7-aminomethyl-7-carbaguanosine(34) in tRNA + guanine [RHEA:24104]
Member: S-adenosylmethionine:tRNA ribosyltransferase-isomerase (EC 2.4.99.17). Genes: queA (FEM33_20635, A0A5M8QKH8), queA (FEM33_04210, A0A5M8R278)
  7-aminomethyl-7-carbaguanosine(34) in tRNA + S-adenosyl-L-methionine = epoxyqueuosine(34) in tRNA + adenine + L-methionine + 2 H(+) [RHEA:32155]
Member: epoxyqueuosine reductase (EC 1.17.99.6). Genes: queG (FEM33_03995, A0A5M8R0G1)
  epoxyqueuosine(34) in tRNA + AH2 = queuosine(34) in tRNA + A + H2O [RHEA:32159]
